One subsystem of 2592067.3 (emmamglass/ProbioticsAndWomensHealth), a genome-scale metabolic model of Tsukamurella asaccharolytica: 7 reactions and 15 genes.
The model file names no subsystems; reactions are grouped by the subsystem or pathway that their identifiers have in BiGG, VMH, KEGG or MetaCyc, so a group may be only a fragment of its pathway.
Identifiers like tsm:ASU32_21890 are KEGG genes, often of other species, which seem to stand in for this genome's matching genes.

- 3-HSA + O2 + FMNH2 → H2O + FMN + 3,4-Dihydroxy-9,10-secoandrosta-1,3,5(10)-triene-9,17-dione in the cytosol. 3-Hydroxy-9,10-Secoandrosta-1,3,5(10)-Triene-9,17-Dione,Fmnh2:Oxygen Oxidoreductase (EC 1.14.14.12), encoded by tsm:ASU32_21890 or toy:FO059_05520 or tsm:ASU32_21905 or tsm:ASU32_03020 or shyd:CJD35_05930.
- 3,4-Dihydroxy-9,10-secoandrosta-1,3,5(10)-triene-9,17-dione + O2 → 3-Hydroxy-5,9,17-trioxo-4,5:9,10-disecoandrosta-1(10),2-dien-4-oate + H+ in the cytosol. 3,4-Dihydroxy-9,10-Secoandrosta-1,3,5(10)-Triene-9,17-Dione:Oxygen 4,5-Oxidoreductase (Decyclizing) (EC 1.13.11.25), encoded by tsm:ASU32_21895.
- 3-Hydroxy-5,9,17-trioxo-4,5:9,10-disecoandrosta-1(10),2-dien-4-oate + H2O → 3-[(3aS,4S,7aS)-7a-methyl-1,5-dioxo-octahydro-1H-inden-4-yl]propanoate + (2Z,4Z)-2-hydroxyhexa-2,4-dienoate + H+ in the cytosol. 4,5:9,10-Diseco-3-Hydroxy-5,9,17-Trioxoandrosta-1(10),2-Diene-4-Oate Hydrolase ( (2Z,4Z)-2-Hydroxyhexa-2,4-Dienoate-Forming) (EC 3.7.1.17), encoded by tsm:ASU32_21900.
- 1,4-Androstadiene-3,17-dione + NADH + O2 + H+ → 9alpha-Hydroxyandrosta-1,4-diene-3,17-dione + H2O + NAD in the cytosol. Androsta-1,4-Diene-3,17-Dione,Nadh:Oxygen Oxidoreductase (9Alpha-Hydroxylating) (EC 1.14.13.142), encoded by tsm:ASU32_19920 or nfa:NFA_40990 or tsm:ASU32_21935 or tsm:ASU32_21925.
- 5-Androstene-3,17-dione ⇌ Androstenedione in the cytosol. 5-androstene-3,17-dione delta5-delta4-isomerase (EC 5.3.3.1), encoded by mll:B1R94_24840 or tsm:ASU32_21945.
- Cholesterol + O2 → Cholestenone + H2O2 in the cytosol. Cholesterol:oxygen oxidoreductase (EC 1.1.3.6), encoded by tsm:ASU32_18485.
- NAD + Cholesterol ⇌ NADH + H+ + Cholestenone in the cytosol. Cholesterol:Nad+ 3-Oxidoreductase (EC 1.1.1.145, 5.3.3.1), encoded by mkr:MKOR_40410.

Subsystem: Steroid degradation